A KEGG organism pathway
Organism: Caloenas nicobarica (Nicobar pigeon) (Eukaryotes > Animals > Birds > other Neoaves)
Projected from a reference pathway through KEGG orthologs, so not all of it need apply to this organism.
Only part of this genome's gene assignments is listed here.

Reaction sequence 1
(1) Lactosylceramide => Lc3Cer. UDP-N-acetyl-D-glucosamine + Lactosylceramide <=> UDP + Lc3Cer (R05971, EC 2.4.1.206). Catalysed by beta-1,3-N-acetylglucosaminyltransferase 5: B3GNT5 (135991375).
(2) Lc3Cer => Lc4Cer. UDP-D-galactose + Lc3Cer <=> UDP + Lc4Cer (R06006, EC 2.4.1.86). Catalysed by beta-1,3-galactosyltransferase 5: B3GALT5 (135984425); beta-1,3-galactosyltransferase 1: B3GALT1 (135990482); beta-1,3-galactosyltransferase 2: B3GALT2 (135996852), 136001003.

Further reactions
  Lc3Cer => Paragloboside. UDP-D-galactose + Lc3Cer <=> UDP + Paragloboside (R05977, EC 2.4.1.275, 2.4.1.-). Catalysed by beta-1,4-galactosyltransferase 1: B4GALT1 (136002364); beta-1,4-galactosyltransferase 2: B4GALT2 (136002338); beta-1,4-galactosyltransferase 3: 135994079, B4GALT3 (136000191); beta-1,4-galactosyltransferase 4: B4GALT4 (135994069).
  Lc4Cer => 3'-isoLM1. CMP-N-acetylneuraminate + Lc4Cer <=> CMP + 3'-isoLM1 (R06153, EC 2.4.3.6). Catalysed by N-acetyllactosaminide alpha-2,3-sialyltransferase (sialyltransferase 6): ST3GAL3 (136001539); beta-galactoside alpha-2,3-sialyltransferase (sialyltransferase 4C): ST3GAL4 (135998817).
  3'-isoLM1 => Fuc-3'-isoLM1. GDP-L-fucose + 3'-isoLM1 <=> GDP + Fuc-3'-isoLM1 (R06165, EC 2.4.1.65). Catalysed by galactoside 3(4)-fucosyltransferase 3: FUT6 (135999181).
  Lc4Cer => Fuc-Lc4Cer. GDP-L-fucose + Lc4Cer <=> GDP + Fuc-Lc4Cer (R06155, EC 2.4.1.65). Catalysed by galactoside 3(4)-fucosyltransferase 3: FUT6.
  IV2Fuc-Lc4Cer => IV2Fuc,III4Fuc-Lc4Cer. GDP-L-fucose + IV2Fuc-Lc4Cer <=> GDP + IV2Fuc,III4Fuc-Lc4Cer (R06163, EC 2.4.1.65). Catalysed by galactoside 3(4)-fucosyltransferase 3: FUT6.
  Type IA glycolipid => ALeb glycolipid. GDP-L-fucose + Type IA glycolipid <=> GDP + ALeb glycolipid (R06162, EC 2.4.1.65). Catalysed by galactoside 3(4)-fucosyltransferase 3: FUT6.
  Type IB glycolipid => BLeb glycolipid. GDP-L-fucose + Type IB glycolipid <=> GDP + BLeb glycolipid (R06164, EC 2.4.1.65). Catalysed by galactoside 3(4)-fucosyltransferase 3: FUT6.
  Paragloboside => nLc5Cer. UDP-N-acetyl-D-glucosamine + Paragloboside <=> UDP + nLc5Cer (R05975, EC 2.4.1.149). Catalysed by N-acetyllactosaminide beta-1,3-N-acetylglucosaminyltransferase: B3GNT2 (135987271).
  nLc5Cer => nLc6Cer. UDP-D-galactose + nLc5Cer <=> UDP + nLc6Cer (R06033, EC 2.4.1.-). Catalysed by beta-1,4-galactosyltransferase 1: B4GALT1; beta-1,4-galactosyltransferase 3: 135994079, B4GALT3; beta-1,4-galactosyltransferase 4: B4GALT4.
  nLc6Cer => nLc7Cer. UDP-N-acetyl-D-glucosamine + nLc6Cer <=> UDP + nLc7Cer (R05974, EC 2.4.1.149). Catalysed by N-acetyllactosaminide beta-1,3-N-acetylglucosaminyltransferase: B3GNT2.
  VI2Fuc-nLc6 => (Gal)3 (Glc)1 (GlcNAc)2 (LFuc)2 (Cer)1. GDP-L-fucose + VI2Fuc-nLc6 <=> GDP + G00081 (R06076, EC 2.4.1.152, 2.4.1.65). Catalysed by galactoside 3(4)-fucosyltransferase 3: FUT6; 4-galactosyl-N-acetylglucosaminide 3-alpha-L-fucosyltransferase: FUT9 (135987501).
  (Gal)3 (Glc)1 (GlcNAc)2 (LFuc)2 (Cer)1 => Trifucosyl Lewis y. GDP-L-fucose + G00081 <=> GDP + Trifucosyl Lewis y (R06227, EC 2.4.1.152, 2.4.1.65). Catalysed by galactoside 3(4)-fucosyltransferase 3: FUT6; 4-galactosyl-N-acetylglucosaminide 3-alpha-L-fucosyltransferase: FUT9.
  nLc6Cer => VI3NeuAc-nLc6Cer. CMP-N-acetylneuraminate + nLc6Cer <=> CMP + VI3NeuAc-nLc6Cer (R06037, EC 2.4.3.6). Catalysed by N-acetyllactosaminide alpha-2,3-sialyltransferase (sialyltransferase 10): ST3GAL6 (135986893).
  nLc6Cer => V3Fuc-nLc6Cer. GDP-L-fucose + nLc6Cer <=> GDP + V3Fuc-nLc6Cer (R06038, EC 2.4.1.152, 2.4.1.65). Catalysed by galactoside 3(4)-fucosyltransferase 3: FUT6; 4-galactosyl-N-acetylglucosaminide 3-alpha-L-fucosyltransferase: FUT9.
  V3Fuc-nLc6Cer => V3Fuc,III3Fuc-nLc6Cer. GDP-L-fucose + V3Fuc-nLc6Cer <=> GDP + V3Fuc,III3Fuc-nLc6Cer (R06221, EC 2.4.1.152, 2.4.1.65). Catalysed by galactoside 3(4)-fucosyltransferase 3: FUT6; 4-galactosyl-N-acetylglucosaminide 3-alpha-L-fucosyltransferase: FUT9.
  nLc6Cer => III3Fuc-nLc6Cer. GDP-L-fucose + nLc6Cer <=> GDP + III3Fuc-nLc6Cer (R06230, EC 2.4.1.152, 2.4.1.65). Catalysed by galactoside 3(4)-fucosyltransferase 3: FUT6; 4-galactosyl-N-acetylglucosaminide 3-alpha-L-fucosyltransferase: FUT9.
  Type II B antigen => III3,IV2Fuca,IV3Gala-nLc4-Cer. Type II B antigen + GDP-L-fucose <=> III3,IV2Fuca,IV3Gala-nLc4-Cer + GDP (R13174, EC 2.4.1.65). Catalysed by galactoside 3(4)-fucosyltransferase 3: FUT6.
  IV2Fuc-nLc4Cer => III3,IV2Fuc-nLc4Cer. GDP-L-fucose + IV2Fuc-nLc4Cer <=> GDP + III3,IV2Fuc-nLc4Cer (R06095, EC 2.4.1.152, 2.4.1.65). Catalysed by galactoside 3(4)-fucosyltransferase 3: FUT6; 4-galactosyl-N-acetylglucosaminide 3-alpha-L-fucosyltransferase: FUT9.
  Type II A antigen => III3,IV2Fuca,IV3GalNAca-nLc4-Cer. Type II A antigen + GDP-L-fucose <=> III3,IV2Fuca,IV3GalNAca-nLc4-Cer + GDP (R13173, EC 2.4.1.65). Catalysed by galactoside 3(4)-fucosyltransferase 3: FUT6.
  Paragloboside => III3Fuc-nLc4Cer. GDP-L-fucose + Paragloboside <=> GDP + III3Fuc-nLc4Cer (R06025, EC 2.4.1.152, 2.4.1.65). Catalysed by galactoside 3(4)-fucosyltransferase 3: FUT6; 4-galactosyl-N-acetylglucosaminide 3-alpha-L-fucosyltransferase: FUT9.
  Paragloboside => Sialyl-3-paragloboside. CMP-N-acetylneuraminate + Paragloboside <=> CMP + Sialyl-3-paragloboside (R06026, EC 2.4.3.6). Catalysed by N-acetyllactosaminide alpha-2,3-sialyltransferase (sialyltransferase 10): ST3GAL6.
  Sialyl-3-paragloboside => 3',8'-LD1. CMP-N-acetylneuraminate + Sialyl-3-paragloboside <=> CMP + 3',8'-LD1 (R06032, EC 2.4.3.8). Catalysed by alpha-N-acetylneuraminate alpha-2,8-sialyltransferase (sialyltransferase 8A): ST8SIA1 (135997616).
  Sialyl-3-paragloboside => IV3NeuAc,III3Fuc-nLc4Cer. GDP-L-fucose + Sialyl-3-paragloboside <=> GDP + IV3NeuAc,III3Fuc-nLc4Cer (R06075, EC 2.4.1.65, 2.4.1.-). Catalysed by galactoside 3(4)-fucosyltransferase 3: FUT6; galactoside alpha-1,3-fucosyltransferase 7: FUT7 (135996624).
  Paragloboside => IV4Gala-nLc4-Cer. UDP-D-galactose + Paragloboside <=> UDP + IV4Gala-nLc4-Cer (R11375, EC 2.4.1.228). Catalysed by lactosylceramide 4-alpha-galactosyltransferase: 135984602, 135984603, 136001903.
  Paragloboside => PX2. UDP-N-acetyl-D-galactosamine + Paragloboside <=> UDP + PX2 (R11378, EC 2.4.1.79). Catalysed by galactosylgalactosylglucosylceramide beta-D-acetylgalactosaminyltransferase: B3GALNT1 (135991569).
  nLc8Cer => (Gal)4 (Glc)1 (GlcNAc)3 (LFuc)1 (Cer)1. GDP-L-fucose + nLc8Cer <=> GDP + G00084 (R06039, EC 2.4.1.152, 2.4.1.65). Catalysed by galactoside 3(4)-fucosyltransferase 3: FUT6; 4-galactosyl-N-acetylglucosaminide 3-alpha-L-fucosyltransferase: FUT9.
  (Gal)4 (Glc)1 (GlcNAc)3 (LFuc)1 (Cer)1 => (Gal)4 (Glc)1 (GlcNAc)3 (LFuc)2 (Cer)1. GDP-L-fucose + G00084 <=> GDP + G00085 (R06222, EC 2.4.1.152, 2.4.1.65). Catalysed by galactoside 3(4)-fucosyltransferase 3: FUT6; 4-galactosyl-N-acetylglucosaminide 3-alpha-L-fucosyltransferase: FUT9.
  (Gal)4 (Glc)1 (GlcNAc)3 (LFuc)2 (Cer)1 => (Gal)4 (Glc)1 (GlcNAc)3 (LFuc)3 (Cer)1. GDP-L-fucose + G00085 <=> GDP + G00086 (R06224, EC 2.4.1.152, 2.4.1.65). Catalysed by galactoside 3(4)-fucosyltransferase 3: FUT6; 4-galactosyl-N-acetylglucosaminide 3-alpha-L-fucosyltransferase: FUT9.

The pathway described above: Glycosphingolipid biosynthesis - lacto and neolacto series - Caloenas nicobarica (Nicobar pigeon)
KEGG pathway cnic00601
Class: Metabolism > Glycan biosynthesis and metabolism

Modules complete in this genome
  Glycosphingolipid biosynthesis, lacto-series, LacCer => Lc4Cer (M00070)
  Glycosphingolipid biosynthesis, neolacto-series, LacCer => nLc4Cer (M00071)
